Organism: Arabidopsis thaliana
Source: MapMan bin assignment (Mercator4 X4, Ensembl Plants 39)

Genes assigned to this bin (1):
- TPC1 (two-pore channel 1)

MapMan bin: Solute transport > channels > VIC superfamily > voltage-gated calcium cation channel (TPC-type)
Identifier: 24.3.2.1
Parent bin: Solute transport > channels > VIC superfamily
